5-phospho-alpha-D-ribose 1-diphosphate biosynthesis in Micromonospora pattaloongensis

Class: Metabolic intermediate biosynthesis. Proteins placed by automatic annotation (unreviewed entries).

Sub-pathway: 5-phospho-alpha-D-ribose 1-diphosphate from D-ribose 5-phosphate (route I)
Step 1 of 1: ribose-phosphate diphosphokinase (EC 2.7.6.1). Genes: prs (SAMN05444365_101428, A0A1H3GJ42)
  D-ribose 5-phosphate + ATP = 5-phospho-alpha-D-ribose 1-diphosphate + AMP + H(+) [RHEA:15609]
